# Amino acid metabolism > degradation > threonine

Organism: Triticum turgidum
Source: MapMan bin assignment (PLAZA 5.0)

Amino acid metabolism > degradation > threonine > threonine aldolase (9):
TRITD2Av1G226460, TRITD2Av1G244420, TRITD2Bv1G188590, TRITD2Bv1G205210, TRITD4Bv1G196480, TRITD4Bv1G196960, TRITD5Av1G247030, TRITD5Av1G247570, TRITD5Av1G247730

Amino acid metabolism > degradation > threonine > threonine dehydratase (4):
TRITD4Av1G192430, TRITD4Bv1G014010, TRITD5Av1G008570, TRITD5Av1G008650

Identifier: 4.2.5
Parent bin: Amino acid metabolism > degradation
Child terms with annotated genes: Amino acid metabolism > degradation > threonine > threonine aldolase (9); Amino acid metabolism > degradation > threonine > threonine dehydratase (4)
